A KEGG organism pathway
Organism: Rhodococcus pseudokoreensis (Prokaryotes > Bacteria > Actinomycetota > Rhodococcus)
Projected from a reference pathway through KEGG orthologs, so not all of it need apply to this organism.

Reactions
- D-Glucose 1-phosphate => dTDP-glucose. dTTP + D-Glucose 1-phosphate <=> Diphosphate + dTDP-glucose (R02328, EC 2.7.7.24). Catalysed by glucose-1-phosphate thymidylyltransferase: rfbA (JWS13_22575).
- dTDP-glucose => dTDP-4-oxo-6-deoxy-D-glucose. dTDP-glucose <=> dTDP-4-oxo-6-deoxy-D-glucose + H2O (R06513, EC 4.2.1.46). Catalysed by dTDP-glucose 4,6-dehydratase: rfbB (JWS13_22570).

Name of this pathway: Acarbose and validamycin biosynthesis - Rhodococcus pseudokoreensis
KEGG pathway rpsk00525
Class: Metabolism > Biosynthesis of other secondary metabolites
